MapMan bin: Lipid metabolism > fatty acid biosynthesis > acetyl-CoA carboxylation > monomeric acetyl-CoA carboxylase
Species: Punica granatum
Database: MapMan bin assignment (PLAZA 5.0)
Identifier: 5.1.3.1
Parent bin: Lipid metabolism > fatty acid biosynthesis > acetyl-CoA carboxylation

Genes assigned to this bin (1):
- PGR042G1140
